# Kmt2a
Organism: Rattus norvegicus (translated from human by orthology)
Identifier: F1M0L3

Regulation collected from pathway and interaction resources:
1. Kmt2a acts on Kmt2a [HINT, HPRD, IntAct, Lit-BM-17, iPTMnet; PMID 10656681, 11313484, 12393701, 12482972, 20153263, 20541251, 22665483, 24235145, 32551023]
2. Atr activates Kmt2a [PhosphoSite, REACH, RLIMS-P, SIGNOR, Sparser, iPTMnet; PMID 20818375, 24148750, 25841987, 27220480, 27308325, 33335960, 4709074]
3. Tasp1 acts on Kmt2a [HPRD, HPRD-phos; PMID 12393701, 12482972, 14636557]
4. Pax7 activates Kmt2a [SIGNOR; PMID 22863532]
5. Foxp3 regulates transcription of Kmt2a [HTRIdb; PMID 20554955]
6. Sox4 induces transcription of Kmt2a [TRRUST, DoRothEA confidence D; PMID 20019190]
7. Binding partners, no direction known: A0A0G2JSI8 [HINT, IntAct; PMID 22722839, 33640491]; A6IC52 [HINT, HPRD, IntAct, SPIKE; PMID 15199122, 15960975, 19556245, 21220120, 23870121, 26886794, 27563068, 28182322, 31400120, 31485071, 31544921, 31804488, 33961781, 34012049, 34928138, 36108631, 16878130, 17145710]; Asb2 [BioGRID, InnateDB; PMID 22174154]; Ash2l [HINT, HPRD, IntAct, SPIKE; PMID 15960975, 16892064, 19556245, 23870121, 24235145, 26886794, 27563068, 28182322, 31485071, 31544921, 33961781, 34012049, 34928138, 36108631, 15199122, 16878130, 17145710]; Bmi1 [HPRD, SPIKE; PMID 12829790]; Crebbp [HINT, HPRD, Lit-BM-17, SPIKE; PMID 11259575, 12205094, 16799563, 17707401, 23651431]; Cxxc1 [SPIKE; PMID 18082152]; Hcfc1 [HINT, HPRD, SPIKE; PMID 15199122, 23870121, 17145710]; Hcfc2 [HINT, HPRD, SPIKE; PMID 15199122, 33961781, 17145710]; Ppie [BioGRID, HINT, HPRD, IntAct, Lit-BM-17, SPIKE; PMID 18676843, 11313484, 20541251, 37075125, 12829790, 17145710]; Ppp1r15a [HPRD, Lit-BM-17, MPPI; PMID 10490642]; Psip1 [ELM, HINT, SPIKE; PMID 22327296, 25082813, 25305204, 29997176, 18598942]; Set [HINT, HPRD, Lit-BM-17, MPPI; PMID 33961781, 9353299]; Setsip [HINT, HPRD, Lit-BM-17, MPPI; PMID 33961781, 9353299]; Taf9 [BioGRID, HPRD; PMID 10821850]; Wdr5 [BioGRID, ELM, HINT, HPRD, IntAct, Lit-BM-17, SPIKE; PMID 18840606, 22989411, 27598236, 22266653, 22665483, 15960975, 18829459, 19556245, 20581860, 20818375, 21220120, 23870121, 24680668, 27563068, 28182322, 31400120, 31485071, 31544921, 31804488, 33961781, 34012049, 34928138, 15199122, 20305087, 26186194, 27705803, 16878130]